FAD biosynthesis in Legionella busanensis

Class: Cofactor biosynthesis. Proteins placed by automatic annotation (unreviewed entries).

Sub-pathway: FAD from FMN
Step 1 of 1: FAD synthase (EC 2.7.7.2); riboflavin kinase (EC 2.7.1.26). Genes: ribF (NCTC13316_01981, A0A378JMB7)
  FMN + ATP + H(+) = FAD + diphosphate [RHEA:17237]
  riboflavin + ATP = FMN + ADP + H(+) [RHEA:14357]
